EMBL GEMs Psychroserpens damuponensis JCM 17632: Sterol Biosynthesis
Organism: Psychroserpens damuponensis JCM 17632
3 reactions and 1 gene.
The model file names no subsystems; reactions are grouped by the subsystem or pathway that their identifiers have in BiGG, VMH, KEGG or MetaCyc, so a group may be only a fragment of its pathway.

reaction | equation | compartment | EC | gene rule | PMID
Mevalonate kinase  utp | UTP + R Mevalonate -> H+ + UDP + R 5 Phosphomevalonate | cytosol | 2.7.1.36 | - | -
Phosphomevalonate kinase | ATP + R 5 Phosphomevalonate -> ADP + R 5 Diphosphomevalonate | cytosol | 2.7.4.2 | - | -
Diphosphomevalonate decarboxylase | ATP + R 5 Diphosphomevalonate -> ADP + CO2 + Isopentenyl diphosphate + Phosphate | cytosol | 4.1.1.33 | WP_040280254.1 | -